Protein lipoylation via exogenous pathway in Venturia inaequalis

Class: Protein modification. Proteins placed by automatic annotation (unreviewed entries).

Other members. Genes: EG327_006844 (A0A8H3V0K7)
